MapMan bin: Protein modification > phosphorylation > TKL protein kinase superfamily > LRR-VIII protein kinase families
Species: Helianthus annuus
Database: MapMan bin assignment (PLAZA 5.0)
Identifier: 18.4.1.8
Parent bin: Protein modification > phosphorylation > TKL protein kinase superfamily
Child terms with annotated genes: Protein modification > phosphorylation > TKL protein kinase superfamily > LRR-VIII protein kinase families > protein kinase (LRR-VIII-1) (13); Protein modification > phosphorylation > TKL protein kinase superfamily > LRR-VIII protein kinase families > protein kinase (LRR-VIII-2) (43)

Protein modification > phosphorylation > TKL protein kinase superfamily > LRR-VIII protein kinase families > protein kinase (LRR-VIII-1) (13):
HanXRQChr02g0052381, HanXRQChr03g0070891, HanXRQChr06g0183131, HanXRQChr10g0286141, HanXRQChr01g0020461, HanXRQChr04g0119621, HanXRQChr09g0247821, HanXRQChr16g0511751, HanXRQChr02g0052731, HanXRQChr08g0230831, HanXRQChr03g0070831, HanXRQChr15g0464521, HanXRQChr02g0052741

Protein modification > phosphorylation > TKL protein kinase superfamily > LRR-VIII protein kinase families > protein kinase (LRR-VIII-2) (43):
HanXRQChr14g0439921, HanXRQChr13g0412061, HanXRQChr13g0412091, HanXRQChr11g0331141, HanXRQChr04g0100221, HanXRQChr01g0006411, HanXRQChr02g0046811, HanXRQChr09g0258651, HanXRQChr11g0335111, HanXRQChr11g0343791, HanXRQChr04g0116211, HanXRQChr02g0031281, HanXRQChr04g0123571, HanXRQChr11g0331091, HanXRQChr07g0205081, HanXRQChr02g0037501, HanXRQChr13g0412071, HanXRQChr11g0335071, HanXRQChr16g0516101, HanXRQChr10g0279211, HanXRQChr17g0565711, HanXRQChr04g0122611, HanXRQChr16g0519761, HanXRQChr02g0031271, HanXRQChr11g0331101,
HanXRQChr11g0331111, HanXRQChr10g0305541, HanXRQChr11g0335791, HanXRQChr02g0056041, HanXRQChr02g0031251, HanXRQChr01g0028671, HanXRQChr11g0335131, HanXRQChr02g0056051, HanXRQChr13g0412141, HanXRQChr13g0406061, HanXRQChr11g0335781, HanXRQChr11g0335751, HanXRQChr15g0463151, HanXRQChr04g0123591, HanXRQChr16g0498661, HanXRQChr16g0498651, HanXRQChr02g0056031, HanXRQChr16g0519441
